Organism: Zea mays
Source: MapMan bin assignment (PLAZA 5.0)

Sucrose (73):
- LOC100382511 (Alkaline/neutral invertase CINV2)
- LOC542590 (miniature seed 1)
- LOC103650849 (sucrose-phosphate synthase-like)
- LOC100273700 (uncharacterized LOC100273700)
- LOC103654087 (sucrose synthase 6)
- LOC103650144 (neutral/alkaline invertase 1, mitochondrial)
- LOC109943123 (beta-fructofuranosidase 1-like)
- LOC100275248 (uncharacterized LOC100275248)
- LOC100191591 (uncharacterized LOC100191591)
- LOC100273570 (triose phosphate/phosphate translocator)
- LOC542365 (sucrose synthase)
- LOC103634503 (6-phosphofructo-2-kinase/fructose-2,6-bisphosphatase)
- LOC542324 (invertase 2)
- LOC100191463 (UTP--glucose-1-phosphate uridylyltransferase 1)
- LOC100283735 (hexokinase-1)
- LOC100170246 (hexokinase 2)
- LOC103635917 (uncharacterized LOC103635917)
- LOC542247 (sucrose synthase 1)
- LOC100274515 (uncharacterized LOC100274515)
- LOC100384650 (uncharacterized LOC100384650)
- LOC541911 (fructose-6-phosphate-2-kinase/fructose-2,6-bisphosphatase)
- LOC100191846 (uncharacterized LOC100191846)
- LOC103634581 (neutral/alkaline invertase 1, mitochondrial)
- LOC542313 (phosphohexose isomerase 1)
- LOC103634623 (sucrose synthase 4)
- Zm00001eb274560
- Zm00001eb141640
- LOC100383467 (Alkaline/neutral invertase A mitochondrial)
- LOC542711 (sucrose phosphate synthase 1)
- LOC100193286 (uncharacterized LOC100193286)
- Zm00001eb185890
- LOC541678 (invertase cell wall 3)
- LOC103626555 (alkaline/neutral invertase CINV2-like)
- LOC100285932 (hexokinase-1)
- LOC100384028 (uncharacterized LOC100384028)
- Zm00001eb168650
- LOC103651223 (hexokinase-6)
- LOC100280823 (triosephosphate isomerase, cytosolic)
- LOC100280251 (sucrose transporter 2)
- LOC100502178 (uncharacterized LOC100502178)
- LOC103632044 (uncharacterized LOC103632044)
- LOC542473 (Triose phosphate/phosphate translocator TPT chloroplastic)
- LOC100382295 (uncharacterized LOC100382295)
- LOC100272522 (uncharacterized LOC100272522)
- LOC542721 (phosphoglucomutase 1)
- LOC103645801 (beta-fructofuranosidase, insoluble isoenzyme 6)
- LOC542314 (cell wall invertase 1)
- LOC100194114 (uncharacterized LOC100194114)
- LOC100272481 (triosephosphate isomerase, cytosolic)
- LOC103636300 (hexokinase-3)
- LOC542358 (phosphoglucomutase 2)
- LOC100281530 (neutral/alkaline invertase)
- LOC100285169 (uncharacterized LOC100285169)
- LOC103650768 (hexokinase-3)
- LOC542510 (hexokinase3)
- Zm00001eb442280
- LOC542108 (fructokinase 2)
- LOC100279267 (uncharacterized LOC100279267)
- LOC100501361 (Triose phosphate/phosphate translocator, chloroplastic)
- IVR1 (Beta-fructofuranosidase 1)
- LOC541868 (sucrose-phosphatase 1)
- LOC118472308 (phosphoglucomutase, cytoplasmic 2-like)
- LOC100278478 (uncharacterized LOC100278478)
- LOC100501516 (probable sucrose-phosphate synthase 5)
- LOC100272913 (fructose-bisphosphate aldolase cytoplasmic isozyme)
- LOC542091 (sucrose synthase 2)
- LOC542107 (fructokinase 1)
- LOC100192075 (hexokinase1)
- LOC100279587 (hexokinase6)
- LOC103626734 (probable sucrose-phosphate synthase 2)
- LOC100284739 (fructose-1,6-bisphosphatase, cytosolic)
- LOC542661 (sucrose-phosphatase)
- Zm00001eb305890

Gluconeogenesis (10):
Zm00001eb333390, LOC100279565, LOC100284739, LOC100279748, LOC109939179, LOC732785, LOC100273700, LOC103635678, LOC542759, LOC541622

Fermentation (10):
LOC100282503 LOC100193279 LOC542376 LOC542567 LOC542363 LOC542651 LOC732806 LOC103634444 LOC541919 LOC542364

Plastidial glycolysis (26):
LOC100191222, LOC100191671, LOC100191900, LOC100193000, LOC100193244, LOC100272845, LOC100272951, LOC100272999, LOC100273196, LOC100273990, LOC100274470, LOC100279231, LOC100280694, LOC100281237, LOC100282981, LOC100283280, LOC100286050, LOC100502020, LOC103635817, LOC103644177, LOC103647427, LOC103655716, LOC606466, Zm00001eb019180, Zm00001eb249000,
Zm00001eb266900

Nucleotide sugar biosynthesis (88):
LOC100191571, LOC100191862, LOC100192721, LOC100193447, LOC100193772, LOC100194010, LOC100216586, LOC100272553, LOC100272872, LOC100273421, LOC100273781, LOC100274298, LOC100274383, LOC100274471, LOC100274751, LOC100279339, LOC100279549, LOC100279878, LOC100280696, LOC100280936, LOC100282551, LOC100282614, LOC100282677, LOC100282841, LOC100282847,
LOC100282909, LOC100283428, LOC100283486, LOC100283867, LOC100284107, LOC100284854, LOC100285088, LOC100285211, LOC100285497, LOC100285773, LOC100285949, LOC100286359, LOC100303816, LOC100304323, LOC100381824, LOC100382378, LOC100383103, LOC100383292, LOC100383496, LOC103626414, LOC103629864, LOC103630226, LOC103633441, LOC103633593, LOC103634175,
LOC103636518, LOC103637966, LOC103638108, LOC103639352, LOC103642738, LOC103644041, LOC103647830, LOC103649574, LOC103651012, LOC103654924, LOC109939248, LOC109939900, LOC542127, LOC542159, LOC542592, sm1, Zm00001eb043460, Zm00001eb056090, Zm00001eb085490, Zm00001eb130990, Zm00001eb148090, Zm00001eb155810, Zm00001eb188860, Zm00001eb209990, Zm00001eb215830,
Zm00001eb237030, Zm00001eb252270, Zm00001eb258080, Zm00001eb271670, Zm00001eb280450, Zm00001eb287360, Zm00001eb289340, Zm00001eb309880, Zm00001eb315590, Zm00001eb315700, Zm00001eb347750, Zm00001eb431770, Zm00001eb438750

Starch (65):
GLG1 LOC100101526 LOC100101527 LOC100101528 LOC100101531 LOC100125638 LOC100125657 LOC100136828 LOC100136878 LOC100170236 LOC100170248 LOC100170250 LOC100194185 LOC100194285 LOC100216768 LOC100273029 LOC100273593 LOC100274067 LOC100278364 LOC100281592 LOC100281767 LOC100283084 LOC100283908 LOC100285259 LOC100381411
LOC100381522 LOC100382206 LOC100382805 LOC100383492 LOC100502394 LOC103625980 LOC103630123 LOC103634086 LOC103637673 LOC103643820 LOC103651265 LOC103651489 LOC103651743 LOC103654861 LOC541656 LOC541657 LOC541669 LOC541711 LOC541809 LOC541854 LOC541902 LOC542072 LOC542095 LOC542238 LOC542315
LOC542318 LOC542342 LOC542472 LOC542481 LOC542522 LOC542679 LOC542737 LOC542761 LOC732726 pho1 Zm00001eb002650 Zm00001eb002680 Zm00001eb003380 Zm00001eb042540 Zm00001eb197360

Trehalose (14):
LOC107546758 LOC103627752 LOC100275460 LOC100216724 LOC732774 LOC100285860 LOC103632655 LOC100170239 LOC100280412 LOC103647869 LOC100381759 LOC103647672 LOC100381600 LOC677667

Oligosaccharide (7):
LOC100281190 LOC103634440 LOC103644222 LOC606403 LOC606405 LOC606464 Zm00001eb033870

Sorbitol (1):
LOC100282728

Mannose (12):
Zm00001eb230120, LOC100282728, LOC100383547, LOC100191686, LOC100501636, Zm00001eb266540, LOC100272600, LOC100282116, LOC103632291, Zm00001eb167360, Zm00001eb335020, Zm00001eb335030

Galactose (1):
LOC100284953

Ribose (1):
- LOC100283183 (ribokinase)

Oxidative pentose phosphate pathway (19):
Zm00001eb169570, LOC100383421, LOC100279290, LOC100304292, LOC100284317, LOC100383765, LOC100282975, LOC100285062, LOC100284080, LOC100284771, LOC100285843, LOC100283478, LOC100284307, LOC100279513, LOC103646666, LOC541699, LOC100285676, LOC100285593, LOC541700

MapMan bin: Carbohydrate metabolism
Identifier: 3
Child terms with annotated genes: Carbohydrate metabolism > sucrose metabolism (73); Carbohydrate metabolism > gluconeogenesis (10); Carbohydrate metabolism > fermentation (10); Carbohydrate metabolism > plastidial glycolysis (26); Carbohydrate metabolism > nucleotide sugar biosynthesis (88); Carbohydrate metabolism > starch metabolism (65); Carbohydrate metabolism > trehalose metabolism (14); Carbohydrate metabolism > oligosaccharide metabolism (7); Carbohydrate metabolism > sorbitol metabolism (1); Carbohydrate metabolism > mannose metabolism (12); Carbohydrate metabolism > galactose metabolism (1); Carbohydrate metabolism > ribose metabolism (1); Carbohydrate metabolism > oxidative pentose phosphate pathway (19)
